Pathway: T cell receptor signaling pathway - Galeopterus variegatus (Sunda flying lemur)
KEGG pathway gvr04660
Organism: Galeopterus variegatus (Sunda flying lemur) (Eukaryotes > Animals > Mammals > Dermoptera)
Projected from a reference pathway through KEGG orthologs, so not all of it need apply to this organism.
Class: Organismal Systems > Immune system

Activation of T lymphocytes is a key event for an efficient response of the immune system. It requires the involvement of the T-cell receptor (TCR) as well as costimulatory molecules such as CD28. Engagement of these receptors through the interaction with a foreign antigen associated with major histocompatibility complex molecules and CD28 counter-receptors B7.1/B7.2, respectively, results in a series of signaling cascades. These cascades comprise an array of protein-tyrosine kinases, phosphatases, GTP-binding proteins and adaptor proteins that regulate generic and specialised functions, leading to T-cell proliferation, cytokine production and differentiation into effector cells.

Interactions and regulation (reference wiring, genes placed by orthology)
PTPRC activates LCK and FYN by dephosphorylation.
FYN activates LCK and 103582470 [ZAP70]/103610308 [ZAP70] by phosphorylation.
LCK activates 103582470 [ZAP70]/103610308 [ZAP70] by phosphorylation.
103582470 [ZAP70]/103610308 [ZAP70] binds CD247 and 103601545 [DLG1].
103582470 [ZAP70]/103610308 [ZAP70] activates MAPK12 group (MAPK12, MAPK11, MAPK13, MAPK14), LAT and LCP2 by phosphorylation.
CD247 binds FYN (phosphorylation).
103601545 [DLG1] binds MAPK12 group.
MAPK12 group indirectly activates NFATC2/NFATC1/NFATC3.
NFATC2/NFATC1/NFATC3 induces expression of IL2, IL4, IL5, IL10, 103605815 [IFNG]/103609732 [IFNG], CSF2, TNF and CDK4.
LAT binds GRAP2.
GRAP2 binds LCP2.
CD4/CD8A/CD8B binds LCK.
CD3E binds FYN (phosphorylation).
CBLB inhibits LCK and FYN by ubiquitination.
CBLB inhibits 103582470 [ZAP70]/103610308 [ZAP70] by ubiquitination.
NCK1/NCK2 binds LCP2.
NCK1/NCK2 activates PAK2 group (PAK2, PAK3, PAK4, PAK5, PAK6, 103600263 [PAK1]) by phosphorylation.
GRB2 binds LAT.
GRB2 activates SOS2.
SOS2 activates RASGRP1.
RASGRP1 activates HRAS/KRAS/NRAS.
HRAS/KRAS/NRAS acts indirectly on FOS/JUN.
HRAS/KRAS/NRAS activates RAF1.
RAF1 activates MAP2K1/MAP2K2 by phosphorylation.
MAP2K1/MAP2K2 activates MAPK1/MAPK3 by phosphorylation.
MAPK1/MAPK3 activates FOS/JUN by phosphorylation.
FOS/JUN induces expression of IL2, IL4, IL5, IL10, 103605815 [IFNG]/103609732 [IFNG], CSF2, TNF and CDK4.
ITK/TEC binds LCP2.
ITK/TEC activates VAV3/VAV1/VAV2 and PLCG1 by phosphorylation.
VAV3/VAV1/VAV2 binds LCP2.
VAV3/VAV1/VAV2 activates RHOA/103598977 [CDC42].
PLCG1 binds LCP2 and LAT.
PLCG1 is linked to PRKCQ and RASGRP1 via Diacylglycerol.
PLCG1 activates D-myo-Inositol 1,4,5-trisphosphate.
PRKCQ activates MAP3K7.
PRKCQ activates 103599785 [CARD11] by phosphorylation.
MAP3K7 activates IKBKB by phosphorylation.
IKBKB phosphorylates NFKBIB/NFKBIA/NFKBIE.
NFKBIB/NFKBIA/NFKBIE dissociates from NFKB1/RELA.
NFKB1/RELA induces expression of IL2, IL4, IL5, IL10, 103605815 [IFNG]/103609732 [IFNG], CSF2, TNF and CDK4.
Calcium cation activates PPP3CA group (PPP3CA, PPP3CC, PPP3CB, PPP3R2).
PPP3CA group activates NFATC2/NFATC1/NFATC3 by dephosphorylation.
PTPN6/PTPN11/103588094 [PTPN11] binds PDCD1 and CTLA4.
PTPN6/PTPN11/103588094 [PTPN11] inhibits 103582470 [ZAP70]/103610308 [ZAP70], CD247 and PIK3CD group (PIK3CD, PIK3CA, PIK3CB, PIK3R3, PIK3R2, PIK3R1) by dephosphorylation.
PDCD1 activates PPP2CA group (PPP2CA, PPP2CB, PPP2R1A, PPP2R1B, PPP2R2A, PPP2R2C, PPP2R3C, PPP2R3A, PPP2R3B, PPP2R5D, PPP2R5E, PPP2R5B, PPP2R5A, 103587579 [PPP2R2], 103594915 [PPP2R2], 103598404 [PPP2R2], 103582444 [PPP2R3], 103584018 [PPP2R5], 103604169 [PPP2R5]).
PPP2CA group inhibits AKT3 group (AKT3, AKT1, AKT2, 103605698 [AKT]) by dephosphorylation.
AKT3 group inhibits GSK3B by phosphorylation.
AKT3 group activates MAP3K8 by phosphorylation.
MAP3K8 activates MAP3K14 by phosphorylation.
MAP3K14 activates the complex of IKBKB + IKBKG + CHUK by phosphorylation.
GSK3B inhibits NFATC2/NFATC1/NFATC3 by phosphorylation.
PIK3CD group is linked to AKT3 group via Phosphatidylinositol-3,4,5-trisphosphate.
PIK3CD group is linked to PDPK1 (relation type not given).
PDPK1 activates AKT3 group by phosphorylation.
BCL10 binds MAP3K7.
The complex of MALT1 + BCL10 + 103599785 [CARD11] activates IKBKG by ubiquitination.
MAP2K7 activates MAP3K7 and MAPK8 group (MAPK8, MAPK9, 103582610 [JNK], 103603521 [JNK]) by phosphorylation.
MAPK8 group activates FOS/JUN by phosphorylation.
ICOS activates CD40LG and PIK3CD group.
CD28 activates GRB2 and PIK3CD group.

Genes
103582444: serine/threonine-protein phosphatase 2A regulatory subunit B'' subunit beta-like [K11583]
103582470: tyrosine-protein kinase ZAP-70 [K07360; EC 2.7.10.2]
103582610: mitogen-activated protein kinase 9-like isoform X1 [K04440; EC 2.7.11.24]
103582933: T cell receptor alpha chain V region [K10784]
103584018: serine/threonine-protein phosphatase 2A 56 kDa regulatory subunit beta isoform-like [K11584]
RHOA (103584948): transforming protein RhoA [K04513]
NFATC1 (103585050): nuclear factor of activated T-cells, cytoplasmic 1 [K04446]
GRB2 (103585172): growth factor receptor-bound protein 2 [K04364]
PDPK1 (103585343): 3-phosphoinositide-dependent protein kinase 1 isoform X1 [K06276; EC 2.7.11.1]
PIK3R3 (103585463): LOW QUALITY PROTEIN: phosphatidylinositol 3-kinase regulatory subunit gamma [K02649]
MAPK8 (103585627): mitogen-activated protein kinase 8 [K04440; EC 2.7.11.24]
PPP2R5D (103585752): serine/threonine-protein phosphatase 2A 56 kDa regulatory subunit delta isoform [K11584]
NFATC3 (103586032): nuclear factor of activated T-cells, cytoplasmic 3 [K17333]
PAK2 (103586253): serine/threonine-protein kinase PAK 2 [K04410; EC 2.7.11.1]
PTPN6 (103586398): tyrosine-protein phosphatase non-receptor type 6 [K05697; EC 3.1.3.48]
CD4 (103586411): T-cell surface glycoprotein CD4 [K06454]
PIK3CD (103586572): phosphatidylinositol 4,5-bisphosphate 3-kinase catalytic subunit delta isoform isoform X1 [K00922; EC 2.7.1.153]
PIK3CA (103586784): phosphatidylinositol 4,5-bisphosphate 3-kinase catalytic subunit alpha isoform [K00922; EC 2.7.1.153]
MAPK12 (103587477): mitogen-activated protein kinase 12 isoform X1 [K04441; EC 2.7.11.24]
MAPK11 (103587478): mitogen-activated protein kinase 11 isoform X1 [K04441; EC 2.7.11.24]
103587579: serine/threonine-protein phosphatase 2A 55 kDa regulatory subunit B beta isoform-like [K04354]
PIK3CB (103587883): phosphatidylinositol 4,5-bisphosphate 3-kinase catalytic subunit beta isoform [K00922; EC 2.7.1.153]
103588094: tyrosine-protein phosphatase non-receptor type 11-like [K07293; EC 3.1.3.48]
CHUK (103588798): inhibitor of nuclear factor kappa-B kinase subunit alpha [K04467; EC 2.7.11.10]
IKBKB (103589266): inhibitor of nuclear factor kappa-B kinase subunit beta [K07209; EC 2.7.11.10]
NRAS (103589329): GTPase NRas [K07828]
SOS2 (103589434): son of sevenless homolog 2 isoform X1 [K03099]
IL5 (103589615): interleukin-5 isoform X1 [K05428]
IL4 (103589624): interleukin-4 [K05430]
CSF2 (103590058): granulocyte-macrophage colony-stimulating factor [K05427]
AKT3 (103590279): RAC-gamma serine/threonine-protein kinase [K04456; EC 2.7.11.1]
NFKBIE (103590415): NF-kappa-B inhibitor epsilon [K05872]
RAF1 (103590618): RAF proto-oncogene serine/threonine-protein kinase [K04366; EC 2.7.11.1]
PPP3CA (103591114): serine/threonine-protein phosphatase 2B catalytic subunit alpha isoform [K04348; EC 3.1.3.16]
PAK6 (103591302): serine/threonine-protein kinase PAK 6 [K05735; EC 2.7.11.1]
PPP2R3C (103591406): serine/threonine-protein phosphatase 2A regulatory subunit B'' subunit gamma isoform X1 [K11583]
NFKBIA (103591436): LOW QUALITY PROTEIN: NF-kappa-B inhibitor alpha [K04734]
NFKBIB (103591464): NF-kappa-B inhibitor beta [K02581]
GRAP2 (103591684): GRB2-related adapter protein 2 isoform X1 [K07366]
ITK (103591883): tyrosine-protein kinase ITK/TSK [K07363; EC 2.7.10.2]
PPP2R1A (103592045): serine/threonine-protein phosphatase 2A 65 kDa regulatory subunit A alpha isoform [K03456]
MAPK1 (103592192): mitogen-activated protein kinase 1 [K04371; EC 2.7.11.24]
CD3E (103592268): T-cell surface glycoprotein CD3 epsilon chain [K06451]
CD3D (103592269): T-cell surface glycoprotein CD3 delta chain isoform X1 [K06450]
CD3G (103592270): T-cell surface glycoprotein CD3 gamma chain [K06452]
TNF (103592383): tumor necrosis factor [K03156]
JUN (103592390): transcription factor AP-1 [K04448]
PPP2CA (103592396): serine/threonine-protein phosphatase 2A catalytic subunit alpha isoform [K04382; EC 3.1.3.16]
TEC (103592662): tyrosine-protein kinase Tec [K07364; EC 2.7.10.2]
PPP2R2A (103592750): serine/threonine-protein phosphatase 2A 55 kDa regulatory subunit B alpha isoform [K04354]
PTPN11 (103593281): tyrosine-protein phosphatase non-receptor type 11 [K07293; EC 3.1.3.48]
PPP2R5E (103593545): serine/threonine-protein phosphatase 2A 56 kDa regulatory subunit epsilon isoform isoform X1 [K11584]
IL2 (103593609): interleukin-2 [K05429]
PIK3R2 (103593683): phosphatidylinositol 3-kinase regulatory subunit beta [K02649]
PRKCQ (103594130): protein kinase C theta type [K18052; EC 2.7.11.13]
NCK2 (103594178): cytoplasmic protein NCK2 isoform X1 [K19862]
PPP2R1B (103594406): serine/threonine-protein phosphatase 2A 65 kDa regulatory subunit A beta isoform isoform X1 [K03456]
PAK3 (103594793): serine/threonine-protein kinase PAK 3 isoform X1 [K05733; EC 2.7.11.1]
103594915: LOW QUALITY PROTEIN: serine/threonine-protein phosphatase 2A 55 kDa regulatory subunit B beta isoform-like [K04354]
LCK (103594929): tyrosine-protein kinase Lck isoform X1 [K05856; EC 2.7.10.2]
RELA (103595334): transcription factor p65 [K04735]
PDCD1 (103595366): programmed cell death protein 1 [K06744]
GSK3B (103595392): glycogen synthase kinase-3 beta isoform X1 [K03083; EC 2.7.11.26]
LAT (103595586): linker for activation of T-cells family member 1 isoform X1 [K07362]
MAP3K14 (103595998): mitogen-activated protein kinase kinase kinase 14 [K04466; EC 2.7.11.25]
MAP2K1 (103596129): dual specificity mitogen-activated protein kinase kinase 1 [K04368; EC 2.7.12.2]
PPP2R5B (103596376): serine/threonine-protein phosphatase 2A 56 kDa regulatory subunit beta isoform [K11584]
AKT1 (103596384): RAC-alpha serine/threonine-protein kinase [K04456; EC 2.7.11.1]
MAP2K7 (103596394): dual specificity mitogen-activated protein kinase kinase 7 isoform X1 [K04431; EC 2.7.12.2]
PPP2R2C (103596789): protein phosphatase 2, regulatory subunit B, gamma [K04354]
FYN (103596898): tyrosine-protein kinase Fyn isoform X1 [K05703; EC 2.7.10.2]
NFKB1 (103597025): nuclear factor NF-kappa-B p105 subunit [K02580]
VAV3 (103597255): guanine nucleotide exchange factor VAV3 [K05730]
RASGRP1 (103597262): RAS guanyl-releasing protein 1 [K04350]
CBLB (103597898): E3 ubiquitin-protein ligase CBL-B [K22517; EC 2.3.2.27]
PPP3CC (103598106): serine/threonine-protein phosphatase 2B catalytic subunit gamma isoform isoform X1 [K04348; EC 3.1.3.16]
PPP3CB (103598210): serine/threonine-protein phosphatase 2B catalytic subunit beta isoform isoform X1 [K04348; EC 3.1.3.16]
NFATC2 (103598251): nuclear factor of activated T-cells, cytoplasmic 2 isoform X1 [K17332]
AKT2 (103598325): RAC-beta serine/threonine-protein kinase isoform X1 [K04456; EC 2.7.11.1]
103598404: LOW QUALITY PROTEIN: serine/threonine-protein phosphatase 2A 55 kDa regulatory subunit B delta isoform-like [K04354]
MALT1 (103598967): mucosa-associated lymphoid tissue lymphoma translocation protein 1 isoform X1 [K07369; EC 3.4.22.-]
103598977: cell division control protein 42 homolog isoform X1 [K04393]
PAK4 (103599260): serine/threonine-protein kinase PAK 4 isoform X1 [K05734; EC 2.7.11.1]
MAP3K7 (103599396): mitogen-activated protein kinase kinase kinase 7 isoform X1 [K04427; EC 2.7.11.25]
KRAS (103599501): GTPase KRas [K07827]
VAV1 (103599527): proto-oncogene vav [K05730]
103599785: caspase recruitment domain-containing protein 11 [K07367]
ICOS (103599911): inducible T-cell costimulator [K06713]
CTLA4 (103599912): cytotoxic T-lymphocyte protein 4 isoform X1 [K06538]
PPP2R3A (103599915): serine/threonine-protein phosphatase 2A regulatory subunit B'' subunit alpha isoform X1 [K11583]
MAP2K2 (103600170): dual specificity mitogen-activated protein kinase kinase 2 isoform X1 [K04369; EC 2.7.12.2]
103600263: serine/threonine-protein kinase PAK 1 [K04409; EC 2.7.11.1]
MAPK3 (103600324): mitogen-activated protein kinase 3 [K04371; EC 2.7.11.24]
IL10 (103600438): interleukin-10 [K05443]
PPP2R5A (103600750): serine/threonine-protein phosphatase 2A 56 kDa regulatory subunit alpha isoform [K11584]
LCP2 (103601494): lymphocyte cytosolic protein 2 [K07361]
103601545: disks large homolog 1-like [K12076]
MAP3K8 (103601711): mitogen-activated protein kinase kinase kinase 8 [K04415; EC 2.7.11.25]
CD247 (103601908): T-cell surface glycoprotein CD3 zeta chain [K06453]
BCL10 (103603209): B-cell lymphoma/leukemia 10 [K07368]
103603521: mitogen-activated protein kinase 10 [K04440; EC 2.7.11.24]
PAK5 (103603905): serine/threonine-protein kinase PAK 7 [K05736; EC 2.7.11.1]
103604169: serine/threonine-protein phosphatase 2A 56 kDa regulatory subunit gamma isoform-like isoform X1 [K11584]
103604227: T cell receptor alpha chain V region [K10784]
IKBKG (103604367): NF-kappa-B essential modulator [K07210]
NCK1 (103604418): cytoplasmic protein NCK1 isoform X1 [K07365]
PPP3R2 (103604521): calcineurin subunit B type 2 isoform X1 [K06268]
103605353: T-cell receptor beta chain V region [K10785]
CD28 (103605679): T-cell-specific surface glycoprotein CD28 isoform X1 [K06470]
103605698: RAC-gamma serine/threonine-protein kinase-like [K04456; EC 2.7.11.1]
103605815: interferon gamma [K04687]
FOS (103605891): proto-oncogene c-Fos [K04379]
PLCG1 (103606318): 1-phosphatidylinositol 4,5-bisphosphate phosphodiesterase gamma-1 isoform X1 [K01116; EC 3.1.4.11]
PPP2R3B (103606580): serine/threonine-protein phosphatase 2A regulatory subunit B'' subunit beta [K11583]
MAPK9 (103606635): mitogen-activated protein kinase 9 isoform X1 [K04440; EC 2.7.11.24]
PPP2CB (103606724): serine/threonine-protein phosphatase 2A catalytic subunit beta isoform [K04382; EC 3.1.3.16]
PTPRC (103607039): receptor-type tyrosine-protein phosphatase C [K06478; EC 3.1.3.48]
CD40LG (103607164): CD40 ligand isoform X1 [K03161]
CD8B (103607385): T-cell surface glycoprotein CD8 beta chain isoform X1 [K06459]
CD8A (103607386): LOW QUALITY PROTEIN: T-cell surface glycoprotein CD8 alpha chain [K06458]
MAPK13 (103607428): mitogen-activated protein kinase 13 isoform X1 [K04441; EC 2.7.11.24]
MAPK14 (103607442): mitogen-activated protein kinase 14 isoform X1 [K04441; EC 2.7.11.24]
VAV2 (103607777): guanine nucleotide exchange factor VAV2 [K05730]
PIK3R1 (103608454): phosphatidylinositol 3-kinase regulatory subunit alpha isoform X1 [K02649]
CDK4 (103609174): cyclin-dependent kinase 4 [K02089; EC 2.7.11.22]
103609732: interferon gamma [K04687]
103610308: LOW QUALITY PROTEIN: tyrosine-protein kinase ZAP-70-like [K07360; EC 2.7.10.2]
HRAS (103610513): GTPase HRas isoform X1 [K02833]

Compounds on the reference map, across all species
Calcium cation; Diacylglycerol; D-myo-Inositol 1,4,5-trisphosphate; Phosphatidylinositol-3,4,5-trisphosphate

Related pathways
MAPK signaling pathway; Calcium signaling pathway; NF-kappa B signaling pathway; Ubiquitin mediated proteolysis; PI3K-Akt signaling pathway; Cell adhesion molecules; Regulation of actin cytoskeleton
